Organism: Thellungiella parvula
Source: TparvulaCyc enzyme list, placed on PMN pathways by enzyme name (computationally predicted pathway/genome database)

Reaction steps:
1. (S)-malate + NAD+ <=> oxaloacetate + NADH + H+ (EC 1.1.1.37)
   enzyme: malate dehydrogenase, encoded by TP6G19990, TP3G26970, TP3G28320, TP3G33230, TP4G01770, TP6G31940, TP6G33720, TP5G14360, TP1G03230, TP1G39810, TP5G36030, TP6G00610, TP2G08140, TP2G21770, TP_UN0347_001, TP3G13220, TP6G18470
2. oxaloacetate + ATP <=> CO2 + phosphoenolpyruvate + ADP (EC 4.1.1.49)
   enzyme: phosphoenolpyruvate carboxykinase (ATP), encoded by TP7G35510, TP2G28770, TP3G03380
3. (S)-malate + NAD+ => pyruvate + CO2 + NADH (EC 1.1.1.38)
   enzyme: malate dehydrogenase, NAD-requiring, encoded by TP3G26970, TP3G28320, TP6G00610, TP_UN0347_001
4. (S)-malate + NADP+ => pyruvate + CO2 + NADPH (EC 1.1.1.40)
   enzyme: malate dehydrogenase, encoded by TP6G19990, TP3G26970, TP3G28320, TP3G33230, TP4G01770, TP6G31940, TP6G33720, TP5G14360, TP1G03230, TP1G39810, TP5G36030, TP6G00610, TP2G08140, TP2G21770, TP_UN0347_001, TP3G13220, TP6G18470
5. H2O + pyruvate + ATP <=> 2 H+ + phosphate + phosphoenolpyruvate + AMP (EC 2.7.9.2)
   no enzyme is linked to this step in the database
   follows step 3
6. phosphoenolpyruvate + H2O <=> 2-phospho-D-glycerate (EC 4.2.1.11)
   enzyme: enolase, encoded by TP4G12290, TP4G18820, TP5G09370, TP5G29250
   follows step 2
7. 2-phospho-D-glycerate <=> 3-phospho-D-glycerate (EC 5.4.2.12)
   enzyme: 2,3-bisphosphoglycerate-independent phosphoglycerate mutase, encoded by TP1G08370, TP2G18250, TP3G07040
8. 3-phospho-D-glycerate + ATP <=> 3-phospho-D-glyceroyl phosphate + ADP (EC 2.7.2.3)
   enzyme: phosphoglycerate kinase, encoded by TP1G41830, TP5G34610, TP3G10950
9. H+ + 3-phospho-D-glyceroyl phosphate + NADH <=> D-glyceraldehyde 3-phosphate + phosphate + NAD+ (EC 1.2.1.12)
   enzyme: glyceraldehyde-3-phosphate dehydrogenase, encoded by TP1G11470, TP1G11910, TP1G14490, TP1G32120, TP5G34580, TP5G34590, TP2G15770, TP2G15780, TP3G03090
10. glycerone phosphate <=> D-glyceraldehyde 3-phosphate (EC 5.3.1.1)
   enzyme: triose-phosphate isomerase, encoded by TP4G00320, TP5G07030
   follows step 11
11. glycerone phosphate + D-glyceraldehyde 3-phosphate <=> β-D-fructofuranose 1,6-bisphosphate (EC 4.1.2.13)
   enzyme: fructose-bisphosphate aldolase, encoded by TP4G00510, TP4G18760, TP6G39030, TP5G09400, TP7G24480, TP2G12610, TP7G36870
   follows step 9
12. β-D-fructofuranose 1,6-bisphosphate + H2O => β-D-fructofuranose 6-phosphate + phosphate (EC 3.1.3.11; location: periplasm (sensu Gram-negative Bacteria), cytosol)
   enzyme: fructose-1,6-bisphosphatase, encoded by TP5G08330, TP5G18220, TP1G32670, TP2G27470, TP3G04020, TP_UN1292_001
13. β-D-fructofuranose 6-phosphate <=> α-D-glucose 6-phosphate (EC 5.3.1.9)
   enzyme: glucose-6-phosphate isomerase, encoded by TP7G22610, TP2G07360

Genes (56): TP6G19990, TP3G26970, TP3G28320, TP3G33230, TP4G01770, TP6G31940, TP6G33720, TP5G14360, TP1G03230, TP1G39810, TP5G36030, TP6G00610, TP2G08140, TP2G21770, TP_UN0347_001, TP3G13220, TP6G18470, TP7G35510, TP2G28770, TP3G03380, TP4G12290, TP4G18820, TP5G09370, TP5G29250, TP1G08370, TP2G18250, TP3G07040, TP1G41830, TP5G34610, TP3G10950, TP1G11470, TP1G11910, TP1G14490, TP1G32120, TP5G34580, TP5G34590, TP2G15770, TP2G15780, TP3G03090, TP4G00320, TP5G07030, TP4G00510, TP4G18760, TP6G39030, TP5G09400, TP7G24480, TP2G12610, TP7G36870, TP5G08330, TP5G18220, TP1G32670, TP2G27470, TP3G04020, TP_UN1292_001, TP7G22610, TP2G07360

Pathway name: gluconeogenesis I

Identifier: GLUCONEO-PWY
Pathway class: Gluconeogenesis
Linked pathways: (S)-malate -> acetyl-CoA + H2O + glyoxylate => H+ + (S)-malate + coenzyme A
Evidence in the reference record: experimental

Summary (from the reference record of this pathway):
Gluconeogenesis is the generation of glucose from non-sugar carbon substrates like pyruvate, lactate, glycerol and a variety of amino acids. The conversion of amino acids into sugars occurs through the release of acetyl-CoA during their oxidation (e.g. fatty acid β-oxidation II (peroxisome)), which is then converted into oxaloacetate via the glyoxylate cycle. Pyruvate orthophosphate dikinase (PPDK), which catalyzes the conversion of pyruvate into phosphoenolpyruvate (PEP), is known for its role in C4 photosynthesis but has no established function in C3 plants. In Arabidopsis thaliana, one gene is thought to encode this enzyme. It has been proposed that it might provide a source of PEP to gluconeogenesis although this remains to be ascertained [PMID 16915520]. Although many of the steps in the gluconeogenesis pathways are shared with those of the glycolysis IV (plant cytosol), gluconeogenesis cannot be considered as a reversible occurrence of glycolysis because the three irreversible steps in glycolysis are bypassed in gluconeogenesis. Indeed, this mechanism ensures that both pathways do not function at the same time. One of these bypasses is the conversion step from fructose 1,6-bisphosphate to β-D-fructofuranose 6-phosphate: the glycolytic reaction is irreversibly catalyzed by phosphofructokinase, whereas, in gluconeogenesis, this is performed by a fructose-1.6-bisphosphatase. Further details concerning the regulation of gluconeogenesis/glycolysis can be found in. Note: The existence of this pathway in poplar has been computationally predicted. A preliminary review by a curator, based on various criteria, indicates that the pathway might be relevant in poplar. Nevertheless, the existence of this pathway in poplar has not been experimentally verified. For more information on the pathway please refer to the corresponding PlantCyc pathway linked to this page.
